Pathway: Ribosome - Orbus sturtevantii
KEGG pathway osv03010
Organism: Orbus sturtevantii (Prokaryotes > Bacteria > other Gammaproteobacteria > Orbus)
Projected from a reference pathway through KEGG orthologs, so not all of it need apply to this organism.
Only part of this genome's gene assignments is listed here.
Class: Genetic Information Processing > Translation

## Genes
- rplA (RHO12_07260): large subunit ribosomal protein L1 [K02863]
- rplJ (RHO12_07255): large subunit ribosomal protein L10 [K02864]
- rplK (RHO12_07265): large subunit ribosomal protein L11 [K02867]
- rplN (RHO12_09415): large subunit ribosomal protein L14 [K02874]
- rplO (RHO12_09460): large subunit ribosomal protein L15 [K02876]
- rplP (RHO12_09400): large subunit ribosomal protein L16 [K02878]
- rplQ (RHO12_09495): large subunit ribosomal protein L17 [K02879]
- rplR (RHO12_09445): large subunit ribosomal protein L18 [K02881]
- rplB (RHO12_09380): large subunit ribosomal protein L2 [K02886]
- rplT (RHO12_04685): large subunit ribosomal protein L20 [K02887]
- rplU (RHO12_08880): large subunit ribosomal protein L21 [K02888]
- rplV (RHO12_09390): large subunit ribosomal protein L22 [K02890]
- rplW (RHO12_09375): large subunit ribosomal protein L23 [K02892]
- rplX (RHO12_09420): large subunit ribosomal protein L24 [K02895]
- rplY (RHO12_12265): large subunit ribosomal protein L25 [K02897]
- rpmA (RHO12_08885): large subunit ribosomal protein L27 [K02899]
- rpmB (RHO12_09525): large subunit ribosomal protein L28 [K02902]
- rpmC (RHO12_09405): large subunit ribosomal protein L29 [K02904]
- rplC (RHO12_09365): large subunit ribosomal protein L3 [K02906]
- rpmD (RHO12_09455): large subunit ribosomal protein L30 [K02907]
- rpmE (RHO12_07090): large subunit ribosomal protein L31 [K02909]
- rpmF (RHO12_10255): large subunit ribosomal protein L32 [K02911]
- rpmG (RHO12_09530): large subunit ribosomal protein L33 [K02913]
- rpmH (RHO12_06235): large subunit ribosomal protein L34 [K02914]
- rpmI (RHO12_04690): large subunit ribosomal protein L35 [K02916]
- rpmJ (RHO12_09470): large subunit ribosomal protein L36 [K02919]
- rplE (RHO12_09425): large subunit ribosomal protein L5 [K02931]
- rplL (RHO12_07250): large subunit ribosomal protein L7/L12 [K02935]
- rplI (RHO12_05890): large subunit ribosomal protein L9 [K02939]
- rpsA (RHO12_04645): small subunit ribosomal protein S1 [K02945]
- rpsK (RHO12_09480): small subunit ribosomal protein S11 [K02948]
- rpsL (RHO12_09780): small subunit ribosomal protein S12 [K02950]
- rpsM (RHO12_09475): small subunit ribosomal protein S13 [K02952]
- rpsN (RHO12_09430): small subunit ribosomal protein S14 [K02954]
- rpsO (RHO12_06250): small subunit ribosomal protein S15 [K02956]
- rpsP (RHO12_12055): small subunit ribosomal protein S16 [K02959]
- rpsQ (RHO12_09410): small subunit ribosomal protein S17 [K02961]
- rpsR (RHO12_05895): small subunit ribosomal protein S18 [K02963]
- rpsS (RHO12_09385): small subunit ribosomal protein S19 [K02965]
- rpsB (RHO12_08315): small subunit ribosomal protein S2 [K02967]
- rpsU (RHO12_11020): small subunit ribosomal protein S21 [K02970]
- rpsC (RHO12_09395): small subunit ribosomal protein S3 [K02982]
- rpsD (RHO12_09485): small subunit ribosomal protein S4 [K02986]
- rpsE (RHO12_09450): small subunit ribosomal protein S5 [K02988]
- rpsF (RHO12_05905): small subunit ribosomal protein S6 [K02990]
- rpsG (RHO12_09775): small subunit ribosomal protein S7 [K02992]
- rpsH (RHO12_09435): small subunit ribosomal protein S8 [K02994]
- rpsI (RHO12_11265): small subunit ribosomal protein S9 [K02996]
